# Rsa1.0_17453.1_g00001.1 targets (part 1 of 2)

Organism: Raphanus sativus
Source: PlantRegMap
Method: promoter motif matches that lie in conserved elements or pass the FunTFBS conservation filter

Targets with a functional binding site (FunTFBS) (468):
Rsa1.0_00694.1_g00013.1, Rsa1.0_00635.1_g00004.1, Rsa1.0_00514.1_g00001.1, Rsa1.0_05134.1_g00004.1, Rsa1.0_05823.1_g00004.1, Rsa1.0_00949.1_g00009.1, Rsa1.0_00381.1_g00001.1, Rsa1.0_04218.1_g00005.1, Rsa1.0_04236.1_g00005.1, Rsa1.0_00228.1_g00004.1, Rsa1.0_00204.1_g00018.1, Rsa1.0_02922.1_g00006.1, Rsa1.0_04652.1_g00004.1, Rsa1.0_00339.1_g00006.1, Rsa1.0_01023.1_g00002.1, Rsa1.0_00046.1_g00006.1, Rsa1.0_00196.1_g00008.1, Rsa1.0_01081.1_g00024.1, Rsa1.0_00915.1_g00030.1, Rsa1.0_00123.1_g00019.1, Rsa1.0_02076.1_g00002.1, Rsa1.0_00230.1_g00001.1, Rsa1.0_00546.1_g00002.1, Rsa1.0_03037.1_g00005.1, Rsa1.0_00071.1_g00025.1,
Rsa1.0_01218.1_g00003.1, Rsa1.0_01509.1_g00004.1, Rsa1.0_00766.1_g00007.1, Rsa1.0_05081.1_g00002.1, Rsa1.0_02220.1_g00003.1, Rsa1.0_04662.1_g00004.1, Rsa1.0_03469.1_g00003.1, Rsa1.0_01484.1_g00009.1, Rsa1.0_00354.1_g00012.1, Rsa1.0_04714.1_g00004.1, Rsa1.0_02379.1_g00007.1, Rsa1.0_05974.1_g00002.1, Rsa1.0_03033.1_g00003.1, Rsa1.0_01385.1_g00002.1, Rsa1.0_04079.1_g00001.1, Rsa1.0_00065.1_g00034.1, Rsa1.0_00192.1_g00023.1, Rsa1.0_01587.1_g00002.1, Rsa1.0_00265.1_g00024.1, Rsa1.0_00008.1_g00023.1, Rsa1.0_00280.1_g00005.1, Rsa1.0_00459.1_g00010.1, Rsa1.0_02143.1_g00004.1, Rsa1.0_04892.1_g00001.1, Rsa1.0_02931.1_g00004.1,
Rsa1.0_00016.1_g00056.1, Rsa1.0_01724.1_g00002.1, Rsa1.0_03188.1_g00003.1, Rsa1.0_02333.1_g00001.1, Rsa1.0_01023.1_g00001.1, Rsa1.0_01651.1_g00001.1, Rsa1.0_00187.1_g00013.1, Rsa1.0_00782.1_g00004.1, Rsa1.0_03668.1_g00005.1, Rsa1.0_00008.1_g00028.1, Rsa1.0_01521.1_g00016.1, Rsa1.0_03185.1_g00002.1, Rsa1.0_01411.1_g00005.1, Rsa1.0_02868.1_g00002.1, Rsa1.0_00056.1_g00014.1, Rsa1.0_01639.1_g00004.1, Rsa1.0_02000.1_g00004.1, Rsa1.0_04279.1_g00001.1, Rsa1.0_00356.1_g00008.1, Rsa1.0_05611.1_g00001.1, Rsa1.0_00363.1_g00011.1, Rsa1.0_05984.1_g00004.1, Rsa1.0_00017.1_g00136.1, Rsa1.0_00093.1_g00024.1, Rsa1.0_00168.1_g00023.1,
Rsa1.0_00933.1_g00008.1, Rsa1.0_05106.1_g00002.1, Rsa1.0_03044.1_g00001.1, Rsa1.0_02253.1_g00001.1, Rsa1.0_00154.1_g00032.1, Rsa1.0_02144.1_g00004.1, Rsa1.0_00246.1_g00004.1, Rsa1.0_01960.1_g00003.1, Rsa1.0_00129.1_g00016.1, Rsa1.0_00005.1_g00015.1, Rsa1.0_01433.1_g00009.1, Rsa1.0_00487.1_g00010.1, Rsa1.0_00038.1_g00024.1, Rsa1.0_00553.1_g00009.1, Rsa1.0_02244.1_g00004.1, Rsa1.0_00549.1_g00003.1, Rsa1.0_00333.1_g00018.1, Rsa1.0_00222.1_g00025.1, Rsa1.0_02000.1_g00005.1, Rsa1.0_02036.1_g00003.1, Rsa1.0_06441.1_g00001.1, Rsa1.0_00784.1_g00010.1, Rsa1.0_01116.1_g00006.1, Rsa1.0_01591.1_g00012.1, Rsa1.0_00654.1_g00007.1,
Rsa1.0_02407.1_g00005.1, Rsa1.0_00402.1_g00004.1, Rsa1.0_00127.1_g00032.1, Rsa1.0_04218.1_g00006.1, Rsa1.0_02431.1_g00002.1, Rsa1.0_01521.1_g00015.1, Rsa1.0_00035.1_g00008.1, Rsa1.0_00179.1_g00012.1, Rsa1.0_01560.1_g00003.1, Rsa1.0_00451.1_g00034.1, Rsa1.0_03992.1_g00004.1, Rsa1.0_01354.1_g00007.1, Rsa1.0_00681.1_g00009.1, Rsa1.0_02303.1_g00005.1, Rsa1.0_00233.1_g00005.1, Rsa1.0_05418.1_g00001.1, Rsa1.0_00009.1_g00021.1, Rsa1.0_06455.1_g00001.1, Rsa1.0_00552.1_g00020.1, Rsa1.0_01527.1_g00003.1, Rsa1.0_01357.1_g00009.1, Rsa1.0_00056.1_g00069.1, Rsa1.0_03024.1_g00002.1, Rsa1.0_02008.1_g00007.1, Rsa1.0_01943.1_g00003.1,
Rsa1.0_01308.1_g00009.1, Rsa1.0_01536.1_g00006.1, Rsa1.0_02499.1_g00008.1, Rsa1.0_00548.1_g00006.1, Rsa1.0_03664.1_g00003.1, Rsa1.0_00469.1_g00008.1, Rsa1.0_05800.1_g00004.1, Rsa1.0_04593.1_g00002.1, Rsa1.0_02544.1_g00008.1, Rsa1.0_00121.1_g00019.1, Rsa1.0_00131.1_g00057.1, Rsa1.0_00523.1_g00004.1, Rsa1.0_00489.1_g00009.1, Rsa1.0_00175.1_g00010.1, Rsa1.0_00077.1_g00012.1, Rsa1.0_00271.1_g00021.1, Rsa1.0_00825.1_g00005.1, Rsa1.0_03304.1_g00004.1, Rsa1.0_03105.1_g00002.1, Rsa1.0_00383.1_g00020.1, Rsa1.0_00024.1_g00021.1, Rsa1.0_00105.1_g00027.1, Rsa1.0_05823.1_g00003.1, Rsa1.0_02199.1_g00004.1, Rsa1.0_04417.1_g00001.1,
Rsa1.0_05043.1_g00002.1, Rsa1.0_04184.1_g00002.1, Rsa1.0_02944.1_g00002.1, Rsa1.0_00778.1_g00011.1, Rsa1.0_04859.1_g00001.1, Rsa1.0_00955.1_g00007.1, Rsa1.0_02085.1_g00001.1, Rsa1.0_00019.1_g00014.1, Rsa1.0_02943.1_g00002.1, Rsa1.0_02821.1_g00003.1, Rsa1.0_00019.1_g00034.1, Rsa1.0_00033.1_g00056.1, Rsa1.0_04218.1_g00008.1, Rsa1.0_00058.1_g00028.1, Rsa1.0_06754.1_g00004.1, Rsa1.0_02550.1_g00001.1, Rsa1.0_00285.1_g00019.1, Rsa1.0_00313.1_g00003.1, Rsa1.0_01355.1_g00013.1, Rsa1.0_02453.1_g00003.1, Rsa1.0_02359.1_g00001.1, Rsa1.0_01975.1_g00011.1, Rsa1.0_02821.1_g00004.1, Rsa1.0_05354.1_g00005.1, Rsa1.0_00376.1_g00017.1,
Rsa1.0_00572.1_g00011.1, Rsa1.0_00569.1_g00005.1, Rsa1.0_00457.1_g00024.1, Rsa1.0_04452.1_g00002.1, Rsa1.0_00087.1_g00027.1, Rsa1.0_03460.1_g00001.1, Rsa1.0_00580.1_g00008.1, Rsa1.0_00139.1_g00012.1, Rsa1.0_00985.1_g00009.1, Rsa1.0_00198.1_g00028.1, Rsa1.0_00030.1_g00055.1, Rsa1.0_02598.1_g00001.1, Rsa1.0_00021.1_g00023.1, Rsa1.0_00896.1_g00007.1, Rsa1.0_03806.1_g00004.1, Rsa1.0_02499.1_g00009.1, Rsa1.0_00149.1_g00013.1, Rsa1.0_03425.1_g00002.1, Rsa1.0_02012.1_g00005.1, Rsa1.0_04560.1_g00002.1, Rsa1.0_03101.1_g00002.1, Rsa1.0_01896.1_g00001.1, Rsa1.0_04126.1_g00006.1, Rsa1.0_00468.1_g00002.1, Rsa1.0_01238.1_g00005.1,
Rsa1.0_03277.1_g00001.1, Rsa1.0_07996.1_g00002.1, Rsa1.0_00782.1_g00005.1, Rsa1.0_00341.1_g00011.1, Rsa1.0_01221.1_g00005.1, Rsa1.0_03307.1_g00005.1, Rsa1.0_00716.1_g00008.1, Rsa1.0_00677.1_g00009.1, Rsa1.0_03391.1_g00003.1, Rsa1.0_00457.1_g00037.1, Rsa1.0_00589.1_g00024.1, Rsa1.0_16231.1_g00002.1, Rsa1.0_00546.1_g00003.1, Rsa1.0_00395.1_g00015.1, Rsa1.0_00951.1_g00011.1, Rsa1.0_00513.1_g00011.1, Rsa1.0_00401.1_g00014.1, Rsa1.0_00427.1_g00011.1, Rsa1.0_00428.1_g00005.1, Rsa1.0_01536.1_g00013.1, Rsa1.0_00749.1_g00001.1, Rsa1.0_00671.1_g00014.1, Rsa1.0_00178.1_g00009.1, Rsa1.0_00722.1_g00003.1, Rsa1.0_01763.1_g00001.1,
Rsa1.0_01460.1_g00011.1, Rsa1.0_00668.1_g00009.1, Rsa1.0_03292.1_g00002.1, Rsa1.0_01960.1_g00004.1, Rsa1.0_00092.1_g00068.1, Rsa1.0_00101.1_g00034.1, Rsa1.0_00220.1_g00012.1, Rsa1.0_02365.1_g00006.1, Rsa1.0_00351.1_g00011.1, Rsa1.0_00737.1_g00011.1, Rsa1.0_00075.1_g00022.1, Rsa1.0_00568.1_g00016.1, Rsa1.0_00131.1_g00056.1, Rsa1.0_03354.1_g00002.1, Rsa1.0_03043.1_g00003.1, Rsa1.0_05360.1_g00001.1, Rsa1.0_02212.1_g00007.1, Rsa1.0_03181.1_g00001.1, Rsa1.0_00294.1_g00023.1, Rsa1.0_04934.1_g00002.1, Rsa1.0_01591.1_g00011.1, Rsa1.0_06578.1_g00001.1, Rsa1.0_00208.1_g00008.1, Rsa1.0_00055.1_g00012.1, Rsa1.0_00294.1_g00019.1,
Rsa1.0_02407.1_g00004.1, Rsa1.0_00375.1_g00007.1, Rsa1.0_02543.1_g00004.1, Rsa1.0_06455.1_g00002.1, Rsa1.0_00382.1_g00016.1, Rsa1.0_00423.1_g00005.1, Rsa1.0_03664.1_g00004.1, Rsa1.0_01955.1_g00006.1, Rsa1.0_00569.1_g00013.1, Rsa1.0_02861.1_g00007.1, Rsa1.0_00160.1_g00026.1, Rsa1.0_02302.1_g00002.1, Rsa1.0_05081.1_g00003.1, Rsa1.0_04927.1_g00002.1, Rsa1.0_01968.1_g00001.1, Rsa1.0_01544.1_g00010.1, Rsa1.0_00190.1_g00023.1, Rsa1.0_03034.1_g00005.1, Rsa1.0_02869.1_g00004.1, Rsa1.0_03738.1_g00001.1, Rsa1.0_00037.1_g00015.1, Rsa1.0_00523.1_g00005.1, Rsa1.0_00575.1_g00011.1, Rsa1.0_00985.1_g00010.1, Rsa1.0_00008.1_g00024.1,
Rsa1.0_03828.1_g00003.1, Rsa1.0_00038.1_g00025.1, Rsa1.0_00107.1_g00004.1, Rsa1.0_01452.1_g00006.1, Rsa1.0_00165.1_g00011.1, Rsa1.0_00131.1_g00025.1, Rsa1.0_00694.1_g00014.1, Rsa1.0_01357.1_g00010.1, Rsa1.0_00948.1_g00007.1, Rsa1.0_01931.1_g00004.1, Rsa1.0_03940.1_g00002.1, Rsa1.0_01075.1_g00005.1, Rsa1.0_00303.1_g00001.1, Rsa1.0_01295.1_g00006.1, Rsa1.0_01565.1_g00001.1, Rsa1.0_00915.1_g00022.1, Rsa1.0_06333.1_g00001.1, Rsa1.0_05117.1_g00001.1, Rsa1.0_00896.1_g00003.1, Rsa1.0_01096.1_g00002.1, Rsa1.0_04599.1_g00003.1, Rsa1.0_00032.1_g00006.1, Rsa1.0_00620.1_g00014.1, Rsa1.0_00707.1_g00015.1, Rsa1.0_01606.1_g00004.1,
Rsa1.0_01138.1_g00001.1, Rsa1.0_00347.1_g00018.1, Rsa1.0_00610.1_g00007.1, Rsa1.0_00592.1_g00012.1, Rsa1.0_01608.1_g00002.1, Rsa1.0_00294.1_g00024.1, Rsa1.0_00497.1_g00012.1, Rsa1.0_00677.1_g00006.1, Rsa1.0_01541.1_g00001.1, Rsa1.0_01923.1_g00004.1, Rsa1.0_04238.1_g00001.1, Rsa1.0_02916.1_g00003.1, Rsa1.0_00188.1_g00007.1, Rsa1.0_00283.1_g00005.1, Rsa1.0_00067.1_g00009.1, Rsa1.0_00360.1_g00016.1, Rsa1.0_00173.1_g00040.1, Rsa1.0_02592.1_g00001.1, Rsa1.0_01925.1_g00004.1, Rsa1.0_03862.1_g00006.1, Rsa1.0_02727.1_g00001.1, Rsa1.0_01077.1_g00012.1, Rsa1.0_04045.1_g00003.1, Rsa1.0_03701.1_g00001.1, Rsa1.0_00448.1_g00013.1,
Rsa1.0_00035.1_g00027.1, Rsa1.0_00383.1_g00038.1, Rsa1.0_00193.1_g00002.1, Rsa1.0_01331.1_g00003.1, Rsa1.0_00570.1_g00002.1, Rsa1.0_00030.1_g00034.1, Rsa1.0_00663.1_g00010.1, Rsa1.0_05605.1_g00004.1, Rsa1.0_04394.1_g00004.1, Rsa1.0_00056.1_g00009.1, Rsa1.0_00067.1_g00008.1, Rsa1.0_01077.1_g00013.1, Rsa1.0_00028.1_g00019.1, Rsa1.0_00191.1_g00023.1, Rsa1.0_01081.1_g00002.1, Rsa1.0_00962.1_g00003.1, Rsa1.0_01777.1_g00004.1, Rsa1.0_00101.1_g00036.1, Rsa1.0_00828.1_g00002.1, Rsa1.0_00635.1_g00003.1, Rsa1.0_04236.1_g00004.1, Rsa1.0_03794.1_g00002.1, Rsa1.0_00016.1_g00063.1, Rsa1.0_00069.1_g00041.1, Rsa1.0_00251.1_g00047.1,
Rsa1.0_00677.1_g00005.1, Rsa1.0_00070.1_g00021.1, Rsa1.0_00087.1_g00026.1, Rsa1.0_05843.1_g00004.1, Rsa1.0_05748.1_g00002.1, Rsa1.0_00288.1_g00020.1, Rsa1.0_00047.1_g00018.1, Rsa1.0_01942.1_g00001.1, Rsa1.0_01254.1_g00002.1, Rsa1.0_02173.1_g00007.1, Rsa1.0_00313.1_g00004.1, Rsa1.0_01213.1_g00005.1, Rsa1.0_01023.1_g00003.1, Rsa1.0_00278.1_g00029.1, Rsa1.0_00112.1_g00006.1, Rsa1.0_02505.1_g00007.1, Rsa1.0_05748.1_g00001.1, Rsa1.0_04927.1_g00003.1, Rsa1.0_00127.1_g00020.1, Rsa1.0_00203.1_g00021.1, Rsa1.0_00050.1_g00011.1, Rsa1.0_03335.1_g00002.1, Rsa1.0_00196.1_g00009.1, Rsa1.0_00198.1_g00027.1, Rsa1.0_01062.1_g00004.1,
Rsa1.0_00066.1_g00035.1, Rsa1.0_01656.1_g00003.1, Rsa1.0_00253.1_g00026.1, Rsa1.0_00093.1_g00031.1, Rsa1.0_00944.1_g00001.1, Rsa1.0_00179.1_g00011.1, Rsa1.0_01825.1_g00003.1, Rsa1.0_02505.1_g00010.1, Rsa1.0_04968.1_g00002.1, Rsa1.0_01865.1_g00006.1, Rsa1.0_00910.1_g00015.1, Rsa1.0_01211.1_g00005.1, Rsa1.0_00383.1_g00034.1, Rsa1.0_00128.1_g00053.1, Rsa1.0_01925.1_g00003.1, Rsa1.0_05518.1_g00002.1, Rsa1.0_00777.1_g00006.1, Rsa1.0_03806.1_g00005.1, Rsa1.0_00288.1_g00021.1, Rsa1.0_00113.1_g00009.1, Rsa1.0_00217.1_g00007.1, Rsa1.0_00190.1_g00022.1, Rsa1.0_01044.1_g00005.1, Rsa1.0_05123.1_g00001.1, Rsa1.0_00397.1_g00013.1,
Rsa1.0_02505.1_g00006.1, Rsa1.0_01518.1_g00004.1, Rsa1.0_01221.1_g00004.1, Rsa1.0_04293.1_g00002.1, Rsa1.0_03307.1_g00004.1, Rsa1.0_00339.1_g00007.1, Rsa1.0_00632.1_g00026.1, Rsa1.0_00250.1_g00025.1, Rsa1.0_01777.1_g00003.1, Rsa1.0_01600.1_g00003.1, Rsa1.0_02428.1_g00002.1, Rsa1.0_00278.1_g00030.1, Rsa1.0_02278.1_g00001.1, Rsa1.0_00214.1_g00009.1, Rsa1.0_00065.1_g00033.1, Rsa1.0_00739.1_g00002.1, Rsa1.0_05230.1_g00003.1, Rsa1.0_00052.1_g00023.1, Rsa1.0_00703.1_g00003.1, Rsa1.0_06489.1_g00002.1, Rsa1.0_00720.1_g00013.1, Rsa1.0_02527.1_g00002.1, Rsa1.0_00159.1_g00025.1, Rsa1.0_06034.1_g00001.1, Rsa1.0_00020.1_g00011.1,
Rsa1.0_04855.1_g00001.1, Rsa1.0_01485.1_g00002.1, Rsa1.0_00341.1_g00057.1, Rsa1.0_03069.1_g00007.1, Rsa1.0_01133.1_g00004.1, Rsa1.0_01675.1_g00003.1, Rsa1.0_00552.1_g00023.1, Rsa1.0_03034.1_g00006.1, Rsa1.0_01925.1_g00005.1, Rsa1.0_00362.1_g00010.1, Rsa1.0_03830.1_g00001.1, Rsa1.0_05653.1_g00001.1, Rsa1.0_00484.1_g00009.1, Rsa1.0_00668.1_g00010.1, Rsa1.0_00951.1_g00019.1, Rsa1.0_04248.1_g00004.1, Rsa1.0_00128.1_g00045.1, Rsa1.0_02369.1_g00003.1, Rsa1.0_01308.1_g00008.1, Rsa1.0_00196.1_g00020.1, Rsa1.0_00409.1_g00007.1, Rsa1.0_00025.1_g00038.1, Rsa1.0_05662.1_g00003.1, Rsa1.0_00800.1_g00003.1, Rsa1.0_00424.1_g00012.1,
Rsa1.0_03037.1_g00006.1, Rsa1.0_00405.1_g00005.1, Rsa1.0_00825.1_g00004.1, Rsa1.0_01677.1_g00001.1, Rsa1.0_00533.1_g00016.1, Rsa1.0_01719.1_g00001.1, Rsa1.0_06370.1_g00001.1, Rsa1.0_00247.1_g00018.1, Rsa1.0_00344.1_g00019.1, Rsa1.0_00024.1_g00022.1, Rsa1.0_06271.1_g00001.1, Rsa1.0_00107.1_g00003.1, Rsa1.0_01998.1_g00004.1, Rsa1.0_03438.1_g00005.1, Rsa1.0_02272.1_g00003.1, Rsa1.0_02400.1_g00005.1, Rsa1.0_04399.1_g00003.1, Rsa1.0_05181.1_g00002.1

Targets with a motif in a conserved element (1642):
Rsa1.0_00001.1_g00065.1, Rsa1.0_00001.1_g00069.1, Rsa1.0_00002.1_g00069.1, Rsa1.0_00002.1_g00100.1, Rsa1.0_00004.1_g00003.1, Rsa1.0_00005.1_g00005.1, Rsa1.0_00005.1_g00022.1, Rsa1.0_00005.1_g00023.1, Rsa1.0_00006.1_g00043.1, Rsa1.0_00006.1_g00054.1, Rsa1.0_00006.1_g00062.1, Rsa1.0_00006.1_g00063.1, Rsa1.0_00007.1_g00010.1, Rsa1.0_00008.1_g00015.1, Rsa1.0_00008.1_g00033.1, Rsa1.0_00008.1_g00059.1, Rsa1.0_00008.1_g00077.1, Rsa1.0_00009.1_g00015.1, Rsa1.0_00009.1_g00016.1, Rsa1.0_00010.1_g00004.1, Rsa1.0_00010.1_g00005.1, Rsa1.0_00010.1_g00008.1, Rsa1.0_00010.1_g00019.1, Rsa1.0_00010.1_g00033.1, Rsa1.0_00011.1_g00033.1,
Rsa1.0_00011.1_g00038.1, Rsa1.0_00011.1_g00039.1, Rsa1.0_00012.1_g00035.1, Rsa1.0_00013.1_g00031.1, Rsa1.0_00014.1_g00022.1, Rsa1.0_00014.1_g00023.1, Rsa1.0_00015.1_g00022.1, Rsa1.0_00015.1_g00066.1, Rsa1.0_00016.1_g00039.1, Rsa1.0_00016.1_g00060.1, Rsa1.0_00016.1_g00061.1, Rsa1.0_00016.1_g00070.1, Rsa1.0_00016.1_g00077.1, Rsa1.0_00016.1_g00089.1, Rsa1.0_00016.1_g00097.1, Rsa1.0_00016.1_g00110.1, Rsa1.0_00017.1_g00023.1, Rsa1.0_00017.1_g00036.1, Rsa1.0_00017.1_g00049.1, Rsa1.0_00017.1_g00116.1, Rsa1.0_00017.1_g00132.1, Rsa1.0_00017.1_g00138.1, Rsa1.0_00018.1_g00034.1, Rsa1.0_00018.1_g00054.1, Rsa1.0_00019.1_g00009.1,
Rsa1.0_00019.1_g00027.1, Rsa1.0_00019.1_g00066.1, Rsa1.0_00019.1_g00070.1, Rsa1.0_00020.1_g00012.1, Rsa1.0_00020.1_g00048.1, Rsa1.0_00024.1_g00019.1, Rsa1.0_00024.1_g00023.1, Rsa1.0_00024.1_g00028.1, Rsa1.0_00025.1_g00003.1, Rsa1.0_00025.1_g00004.1, Rsa1.0_00025.1_g00009.1, Rsa1.0_00025.1_g00030.1, Rsa1.0_00025.1_g00048.1, Rsa1.0_00026.1_g00011.1, Rsa1.0_00027.1_g00024.1, Rsa1.0_00027.1_g00029.1, Rsa1.0_00027.1_g00057.1, Rsa1.0_00027.1_g00058.1, Rsa1.0_00028.1_g00027.1, Rsa1.0_00029.1_g00007.1, Rsa1.0_00029.1_g00035.1, Rsa1.0_00030.1_g00013.1, Rsa1.0_00030.1_g00014.1, Rsa1.0_00030.1_g00031.1, Rsa1.0_00030.1_g00043.1,
Rsa1.0_00030.1_g00050.1, Rsa1.0_00031.1_g00011.1, Rsa1.0_00031.1_g00014.1, Rsa1.0_00031.1_g00019.1, Rsa1.0_00031.1_g00021.1, Rsa1.0_00031.1_g00022.1, Rsa1.0_00031.1_g00041.1, Rsa1.0_00032.1_g00031.1, Rsa1.0_00032.1_g00032.1, Rsa1.0_00033.1_g00004.1, Rsa1.0_00033.1_g00007.1, Rsa1.0_00033.1_g00008.1, Rsa1.0_00033.1_g00038.1, Rsa1.0_00033.1_g00052.1, Rsa1.0_00034.1_g00011.1, Rsa1.0_00034.1_g00014.1, Rsa1.0_00035.1_g00002.1, Rsa1.0_00035.1_g00015.1, Rsa1.0_00035.1_g00016.1, Rsa1.0_00036.1_g00037.1, Rsa1.0_00037.1_g00020.1, Rsa1.0_00037.1_g00024.1, Rsa1.0_00038.1_g00034.1, Rsa1.0_00040.1_g00019.1, Rsa1.0_00040.1_g00020.1,
Rsa1.0_00040.1_g00033.1, Rsa1.0_00041.1_g00022.1, Rsa1.0_00042.1_g00031.1, Rsa1.0_00043.1_g00004.1, Rsa1.0_00043.1_g00005.1, Rsa1.0_00043.1_g00034.1, Rsa1.0_00044.1_g00013.1, Rsa1.0_00044.1_g00018.1, Rsa1.0_00044.1_g00034.1, Rsa1.0_00044.1_g00051.1, Rsa1.0_00044.1_g00060.1, Rsa1.0_00045.1_g00005.1, Rsa1.0_00045.1_g00070.1, Rsa1.0_00047.1_g00003.1, Rsa1.0_00047.1_g00023.1, Rsa1.0_00047.1_g00024.1, Rsa1.0_00047.1_g00027.1, Rsa1.0_00047.1_g00032.1, Rsa1.0_00049.1_g00017.1, Rsa1.0_00050.1_g00007.1, Rsa1.0_00051.1_g00022.1, Rsa1.0_00052.1_g00003.1, Rsa1.0_00052.1_g00017.1, Rsa1.0_00052.1_g00025.1, Rsa1.0_00053.1_g00017.1,
Rsa1.0_00054.1_g00018.1, Rsa1.0_00055.1_g00006.1, Rsa1.0_00055.1_g00007.1, Rsa1.0_00055.1_g00023.1, Rsa1.0_00055.1_g00030.1, Rsa1.0_00055.1_g00031.1, Rsa1.0_00055.1_g00033.1, Rsa1.0_00055.1_g00034.1, Rsa1.0_00055.1_g00067.1, Rsa1.0_00056.1_g00022.1, Rsa1.0_00056.1_g00023.1, Rsa1.0_00056.1_g00066.1, Rsa1.0_00058.1_g00019.1, Rsa1.0_00058.1_g00023.1, Rsa1.0_00059.1_g00012.1, Rsa1.0_00060.1_g00056.1, Rsa1.0_00064.1_g00003.1, Rsa1.0_00064.1_g00019.1, Rsa1.0_00064.1_g00035.1, Rsa1.0_00064.1_g00052.1, Rsa1.0_00064.1_g00053.1, Rsa1.0_00065.1_g00011.1, Rsa1.0_00065.1_g00028.1, Rsa1.0_00065.1_g00057.1, Rsa1.0_00066.1_g00003.1,
Rsa1.0_00066.1_g00011.1, Rsa1.0_00066.1_g00012.1, Rsa1.0_00067.1_g00013.1, Rsa1.0_00067.1_g00017.1, Rsa1.0_00067.1_g00029.1, Rsa1.0_00067.1_g00052.1, Rsa1.0_00067.1_g00069.1, Rsa1.0_00069.1_g00002.1, Rsa1.0_00069.1_g00028.1, Rsa1.0_00071.1_g00015.1, Rsa1.0_00071.1_g00021.1, Rsa1.0_00071.1_g00028.1, Rsa1.0_00072.1_g00002.1, Rsa1.0_00073.1_g00010.1, Rsa1.0_00073.1_g00011.1, Rsa1.0_00073.1_g00014.1, Rsa1.0_00073.1_g00020.1, Rsa1.0_00077.1_g00015.1, Rsa1.0_00078.1_g00008.1, Rsa1.0_00078.1_g00014.1, Rsa1.0_00078.1_g00034.1, Rsa1.0_00078.1_g00035.1, Rsa1.0_00079.1_g00018.1, Rsa1.0_00079.1_g00035.1, Rsa1.0_00080.1_g00009.1,
Rsa1.0_00080.1_g00010.1, Rsa1.0_00080.1_g00023.1, Rsa1.0_00081.1_g00026.1, Rsa1.0_00082.1_g00001.1, Rsa1.0_00083.1_g00033.1, Rsa1.0_00084.1_g00006.1, Rsa1.0_00084.1_g00015.1, Rsa1.0_00085.1_g00004.1, Rsa1.0_00085.1_g00009.1, Rsa1.0_00087.1_g00004.1, Rsa1.0_00087.1_g00019.1, Rsa1.0_00087.1_g00025.1, Rsa1.0_00087.1_g00028.1, Rsa1.0_00087.1_g00045.1, Rsa1.0_00087.1_g00060.1, Rsa1.0_00087.1_g00069.1, Rsa1.0_00087.1_g00085.1, Rsa1.0_00087.1_g00093.1, Rsa1.0_00087.1_g00104.1, Rsa1.0_00087.1_g00107.1, Rsa1.0_00087.1_g00112.1, Rsa1.0_00088.1_g00003.1, Rsa1.0_00088.1_g00004.1, Rsa1.0_00088.1_g00026.1, Rsa1.0_00088.1_g00030.1,
Rsa1.0_00088.1_g00035.1, Rsa1.0_00089.1_g00004.1, Rsa1.0_00089.1_g00008.1, Rsa1.0_00089.1_g00059.1, Rsa1.0_00092.1_g00008.1, Rsa1.0_00092.1_g00034.1, Rsa1.0_00092.1_g00035.1, Rsa1.0_00092.1_g00065.1, Rsa1.0_00092.1_g00076.1, Rsa1.0_00093.1_g00015.1, Rsa1.0_00093.1_g00041.1, Rsa1.0_00094.1_g00023.1, Rsa1.0_00095.1_g00008.1, Rsa1.0_00095.1_g00014.1, Rsa1.0_00096.1_g00013.1, Rsa1.0_00096.1_g00028.1, Rsa1.0_00096.1_g00034.1, Rsa1.0_00096.1_g00035.1, Rsa1.0_00097.1_g00021.1, Rsa1.0_00097.1_g00028.1, Rsa1.0_00097.1_g00033.1, Rsa1.0_00098.1_g00038.1, Rsa1.0_00100.1_g00033.1, Rsa1.0_00100.1_g00034.1, Rsa1.0_00101.1_g00026.1,
Rsa1.0_00101.1_g00050.1, Rsa1.0_00102.1_g00009.1, Rsa1.0_00104.1_g00017.1, Rsa1.0_00104.1_g00036.1, Rsa1.0_00107.1_g00052.1, Rsa1.0_00107.1_g00054.1, Rsa1.0_00107.1_g00059.1, Rsa1.0_00107.1_g00060.1, Rsa1.0_00108.1_g00052.1, Rsa1.0_00108.1_g00077.1, Rsa1.0_00108.1_g00078.1, Rsa1.0_00110.1_g00024.1, Rsa1.0_00111.1_g00026.1, Rsa1.0_00112.1_g00029.1, Rsa1.0_00112.1_g00032.1, Rsa1.0_00113.1_g00001.1, Rsa1.0_00113.1_g00013.1, Rsa1.0_00113.1_g00025.1, Rsa1.0_00115.1_g00010.1, Rsa1.0_00116.1_g00003.1, Rsa1.0_00116.1_g00023.1, Rsa1.0_00116.1_g00024.1, Rsa1.0_00116.1_g00031.1, Rsa1.0_00116.1_g00036.1, Rsa1.0_00116.1_g00037.1,
Rsa1.0_00119.1_g00004.1, Rsa1.0_00119.1_g00023.1, Rsa1.0_00119.1_g00055.1, Rsa1.0_00121.1_g00022.1, Rsa1.0_00121.1_g00023.1, Rsa1.0_00121.1_g00027.1, Rsa1.0_00121.1_g00028.1, Rsa1.0_00122.1_g00010.1, Rsa1.0_00122.1_g00029.1, Rsa1.0_00123.1_g00017.1, Rsa1.0_00123.1_g00042.1, Rsa1.0_00123.1_g00056.1, Rsa1.0_00123.1_g00057.1, Rsa1.0_00123.1_g00058.1, Rsa1.0_00124.1_g00004.1, Rsa1.0_00127.1_g00012.1, Rsa1.0_00127.1_g00016.1, Rsa1.0_00127.1_g00033.1, Rsa1.0_00128.1_g00010.1, Rsa1.0_00128.1_g00011.1, Rsa1.0_00128.1_g00017.1, Rsa1.0_00128.1_g00029.1, Rsa1.0_00131.1_g00051.1, Rsa1.0_00131.1_g00053.1, Rsa1.0_00131.1_g00069.1,
Rsa1.0_00134.1_g00019.1, Rsa1.0_00134.1_g00020.1, Rsa1.0_00134.1_g00038.1, Rsa1.0_00135.1_g00022.1, Rsa1.0_00136.1_g00002.1, Rsa1.0_00136.1_g00018.1, Rsa1.0_00137.1_g00017.1, Rsa1.0_00139.1_g00016.1, Rsa1.0_00140.1_g00025.1, Rsa1.0_00142.1_g00016.1, Rsa1.0_00142.1_g00020.1, Rsa1.0_00142.1_g00021.1, Rsa1.0_00144.1_g00002.1, Rsa1.0_00145.1_g00007.1, Rsa1.0_00145.1_g00017.1, Rsa1.0_00145.1_g00024.1, Rsa1.0_00147.1_g00018.1, Rsa1.0_00150.1_g00019.1, Rsa1.0_00150.1_g00024.1, Rsa1.0_00151.1_g00003.1, Rsa1.0_00151.1_g00011.1, Rsa1.0_00152.1_g00019.1, Rsa1.0_00152.1_g00021.1, Rsa1.0_00153.1_g00023.1, Rsa1.0_00154.1_g00017.1,
Rsa1.0_00156.1_g00008.1, Rsa1.0_00157.1_g00010.1, Rsa1.0_00158.1_g00002.1, Rsa1.0_00158.1_g00017.1, Rsa1.0_00159.1_g00015.1, Rsa1.0_00160.1_g00029.1, Rsa1.0_00161.1_g00010.1, Rsa1.0_00161.1_g00022.1, Rsa1.0_00163.1_g00013.1, Rsa1.0_00163.1_g00016.1, Rsa1.0_00163.1_g00017.1, Rsa1.0_00165.1_g00006.1, Rsa1.0_00165.1_g00007.1, Rsa1.0_00167.1_g00016.1, Rsa1.0_00169.1_g00005.1, Rsa1.0_00169.1_g00006.1, Rsa1.0_00171.1_g00010.1, Rsa1.0_00171.1_g00018.1, Rsa1.0_00172.1_g00011.1, Rsa1.0_00174.1_g00010.1, Rsa1.0_00175.1_g00026.1, Rsa1.0_00176.1_g00001.1, Rsa1.0_00176.1_g00015.1, Rsa1.0_00176.1_g00025.1, Rsa1.0_00178.1_g00003.1,
Rsa1.0_00178.1_g00007.1, Rsa1.0_00178.1_g00008.1, Rsa1.0_00178.1_g00011.1, Rsa1.0_00178.1_g00012.1, Rsa1.0_00179.1_g00015.1, Rsa1.0_00179.1_g00017.1, Rsa1.0_00179.1_g00018.1, Rsa1.0_00179.1_g00039.1, Rsa1.0_00180.1_g00022.1, Rsa1.0_00181.1_g00008.1, Rsa1.0_00181.1_g00010.1, Rsa1.0_00182.1_g00024.1, Rsa1.0_00185.1_g00019.1, Rsa1.0_00185.1_g00020.1, Rsa1.0_00186.1_g00002.1, Rsa1.0_00186.1_g00003.1, Rsa1.0_00186.1_g00009.1, Rsa1.0_00190.1_g00017.1, Rsa1.0_00190.1_g00045.1, Rsa1.0_00191.1_g00006.1, Rsa1.0_00191.1_g00030.1, Rsa1.0_00191.1_g00042.1, Rsa1.0_00192.1_g00004.1, Rsa1.0_00192.1_g00041.1, Rsa1.0_00193.1_g00006.1,
Rsa1.0_00194.1_g00003.1, Rsa1.0_00194.1_g00008.1, Rsa1.0_00194.1_g00014.1, Rsa1.0_00197.1_g00007.1, Rsa1.0_00197.1_g00024.1, Rsa1.0_00198.1_g00001.1, Rsa1.0_00198.1_g00009.1, Rsa1.0_00198.1_g00012.1, Rsa1.0_00198.1_g00031.1, Rsa1.0_00198.1_g00038.1, Rsa1.0_00198.1_g00039.1, Rsa1.0_00200.1_g00014.1, Rsa1.0_00201.1_g00009.1, Rsa1.0_00201.1_g00024.1, Rsa1.0_00201.1_g00036.1, Rsa1.0_00201.1_g00039.1, Rsa1.0_00204.1_g00013.1, Rsa1.0_00204.1_g00015.1, Rsa1.0_00204.1_g00016.1, Rsa1.0_00205.1_g00033.1, Rsa1.0_00207.1_g00010.1, Rsa1.0_00210.1_g00006.1, Rsa1.0_00210.1_g00007.1, Rsa1.0_00211.1_g00028.1, Rsa1.0_00214.1_g00008.1,
Rsa1.0_00215.1_g00009.1, Rsa1.0_00216.1_g00005.1, Rsa1.0_00217.1_g00011.1, Rsa1.0_00217.1_g00012.1, Rsa1.0_00218.1_g00025.1, Rsa1.0_00218.1_g00033.1, Rsa1.0_00218.1_g00034.1, Rsa1.0_00221.1_g00009.1, Rsa1.0_00223.1_g00015.1, Rsa1.0_00224.1_g00010.1, Rsa1.0_00226.1_g00009.1, Rsa1.0_00227.1_g00005.1, Rsa1.0_00228.1_g00007.1, Rsa1.0_00228.1_g00017.1, Rsa1.0_00231.1_g00002.1, Rsa1.0_00231.1_g00007.1, Rsa1.0_00231.1_g00015.1, Rsa1.0_00233.1_g00001.1, Rsa1.0_00233.1_g00002.1, Rsa1.0_00233.1_g00015.1, Rsa1.0_00235.1_g00020.1, Rsa1.0_00237.1_g00001.1, Rsa1.0_00237.1_g00002.1, Rsa1.0_00246.1_g00020.1, Rsa1.0_00246.1_g00023.1,
Rsa1.0_00247.1_g00013.1, Rsa1.0_00251.1_g00009.1, Rsa1.0_00251.1_g00010.1, Rsa1.0_00251.1_g00014.1, Rsa1.0_00258.1_g00007.1, Rsa1.0_00263.1_g00018.1, Rsa1.0_00263.1_g00020.1, Rsa1.0_00269.1_g00009.1, Rsa1.0_00269.1_g00015.1, Rsa1.0_00269.1_g00031.1, Rsa1.0_00269.1_g00035.1, Rsa1.0_00269.1_g00044.1, Rsa1.0_00270.1_g00004.1, Rsa1.0_00273.1_g00007.1, Rsa1.0_00273.1_g00009.1, Rsa1.0_00273.1_g00036.1, Rsa1.0_00280.1_g00027.1, Rsa1.0_00281.1_g00015.1, Rsa1.0_00281.1_g00017.1, Rsa1.0_00284.1_g00004.1, Rsa1.0_00284.1_g00015.1, Rsa1.0_00284.1_g00025.1, Rsa1.0_00284.1_g00027.1, Rsa1.0_00285.1_g00006.1, Rsa1.0_00290.1_g00010.1,
Rsa1.0_00291.1_g00012.1, Rsa1.0_00291.1_g00013.1, Rsa1.0_00294.1_g00017.1, Rsa1.0_00295.1_g00005.1, Rsa1.0_00301.1_g00023.1, Rsa1.0_00301.1_g00027.1, Rsa1.0_00301.1_g00056.1, Rsa1.0_00302.1_g00007.1, Rsa1.0_00303.1_g00006.1, Rsa1.0_00303.1_g00007.1, Rsa1.0_00304.1_g00014.1, Rsa1.0_00305.1_g00004.1, Rsa1.0_00305.1_g00005.1, Rsa1.0_00307.1_g00018.1, Rsa1.0_00312.1_g00008.1, Rsa1.0_00320.1_g00006.1, Rsa1.0_00320.1_g00017.1, Rsa1.0_00321.1_g00013.1, Rsa1.0_00321.1_g00014.1, Rsa1.0_00324.1_g00020.1, Rsa1.0_00326.1_g00017.1, Rsa1.0_00327.1_g00021.1, Rsa1.0_00327.1_g00022.1, Rsa1.0_00329.1_g00037.1, Rsa1.0_00330.1_g00012.1,
Rsa1.0_00332.1_g00009.1, Rsa1.0_00332.1_g00012.1, Rsa1.0_00335.1_g00023.1, Rsa1.0_00336.1_g00016.1, Rsa1.0_00336.1_g00018.1, Rsa1.0_00339.1_g00004.1, Rsa1.0_00339.1_g00010.1, Rsa1.0_00340.1_g00025.1, Rsa1.0_00340.1_g00030.1, Rsa1.0_00341.1_g00003.1, Rsa1.0_00341.1_g00026.1, Rsa1.0_00341.1_g00039.1, Rsa1.0_00341.1_g00048.1, Rsa1.0_00342.1_g00004.1, Rsa1.0_00342.1_g00007.1, Rsa1.0_00342.1_g00008.1, Rsa1.0_00343.1_g00012.1, Rsa1.0_00346.1_g00010.1, Rsa1.0_00348.1_g00001.1, Rsa1.0_00350.1_g00006.1, Rsa1.0_00350.1_g00014.1, Rsa1.0_00351.1_g00025.1, Rsa1.0_00354.1_g00011.1, Rsa1.0_00354.1_g00027.1, Rsa1.0_00356.1_g00014.1,
Rsa1.0_00357.1_g00011.1, Rsa1.0_00358.1_g00006.1, Rsa1.0_00358.1_g00015.1, Rsa1.0_00359.1_g00003.1, Rsa1.0_00359.1_g00007.1, Rsa1.0_00363.1_g00002.1, Rsa1.0_00363.1_g00007.1, Rsa1.0_00366.1_g00006.1, Rsa1.0_00369.1_g00018.1, Rsa1.0_00372.1_g00015.1, Rsa1.0_00374.1_g00022.1, Rsa1.0_00376.1_g00001.1, Rsa1.0_00376.1_g00014.1, Rsa1.0_00379.1_g00001.1, Rsa1.0_00380.1_g00002.1, Rsa1.0_00380.1_g00013.1, Rsa1.0_00380.1_g00021.1, Rsa1.0_00381.1_g00007.1, Rsa1.0_00382.1_g00030.1, Rsa1.0_00383.1_g00005.1, Rsa1.0_00383.1_g00013.1, Rsa1.0_00383.1_g00019.1, Rsa1.0_00384.1_g00018.1, Rsa1.0_00385.1_g00004.1, Rsa1.0_00385.1_g00005.1,
Rsa1.0_00386.1_g00001.1, Rsa1.0_00386.1_g00009.1, Rsa1.0_00387.1_g00004.1, Rsa1.0_00389.1_g00018.1, Rsa1.0_00394.1_g00023.1, Rsa1.0_00394.1_g00026.1, Rsa1.0_00397.1_g00008.1, Rsa1.0_00401.1_g00003.1, Rsa1.0_00401.1_g00011.1, Rsa1.0_00403.1_g00003.1, Rsa1.0_00409.1_g00017.1, Rsa1.0_00409.1_g00019.1, Rsa1.0_00411.1_g00015.1, Rsa1.0_00413.1_g00013.1, Rsa1.0_00413.1_g00021.1, Rsa1.0_00414.1_g00025.1, Rsa1.0_00415.1_g00003.1, Rsa1.0_00415.1_g00012.1, Rsa1.0_00416.1_g00020.1, Rsa1.0_00417.1_g00015.1, Rsa1.0_00419.1_g00021.1, Rsa1.0_00422.1_g00008.1, Rsa1.0_00424.1_g00011.1, Rsa1.0_00425.1_g00003.1, Rsa1.0_00425.1_g00008.1,
Rsa1.0_00426.1_g00014.1, Rsa1.0_00427.1_g00004.1, Rsa1.0_00427.1_g00009.1, Rsa1.0_00437.1_g00003.1, Rsa1.0_00437.1_g00007.1, Rsa1.0_00439.1_g00007.1, Rsa1.0_00451.1_g00020.1, Rsa1.0_00453.1_g00013.1, Rsa1.0_00457.1_g00008.1, Rsa1.0_00457.1_g00036.1, Rsa1.0_00457.1_g00038.1, Rsa1.0_00458.1_g00004.1, Rsa1.0_00458.1_g00012.1, Rsa1.0_00460.1_g00007.1, Rsa1.0_00460.1_g00023.1, Rsa1.0_00461.1_g00004.1, Rsa1.0_00464.1_g00012.1, Rsa1.0_00464.1_g00015.1, Rsa1.0_00465.1_g00010.1, Rsa1.0_00466.1_g00006.1, Rsa1.0_00466.1_g00011.1, Rsa1.0_00468.1_g00001.1, Rsa1.0_00469.1_g00010.1, Rsa1.0_00472.1_g00015.1, Rsa1.0_00472.1_g00016.1,
Rsa1.0_00473.1_g00023.1, Rsa1.0_00474.1_g00005.1, Rsa1.0_00476.1_g00024.1, Rsa1.0_00476.1_g00035.1, Rsa1.0_00481.1_g00010.1, Rsa1.0_00482.1_g00009.1, Rsa1.0_00482.1_g00012.1, Rsa1.0_00482.1_g00013.1, Rsa1.0_00483.1_g00009.1, Rsa1.0_00484.1_g00008.1, Rsa1.0_00484.1_g00017.1, Rsa1.0_00485.1_g00012.1, Rsa1.0_00486.1_g00008.1, Rsa1.0_00496.1_g00003.1, Rsa1.0_00497.1_g00020.1, Rsa1.0_00501.1_g00005.1, Rsa1.0_00501.1_g00006.1, Rsa1.0_00503.1_g00018.1, Rsa1.0_00504.1_g00007.1, Rsa1.0_00505.1_g00010.1, Rsa1.0_00505.1_g00017.1, Rsa1.0_00506.1_g00003.1, Rsa1.0_00507.1_g00004.1, Rsa1.0_00507.1_g00008.1, Rsa1.0_00507.1_g00009.1,
Rsa1.0_00507.1_g00013.1, Rsa1.0_00509.1_g00001.1, Rsa1.0_00509.1_g00008.1, Rsa1.0_00512.1_g00005.1, Rsa1.0_00512.1_g00019.1, Rsa1.0_00513.1_g00015.1, Rsa1.0_00516.1_g00005.1, Rsa1.0_00518.1_g00014.1, Rsa1.0_00519.1_g00007.1, Rsa1.0_00522.1_g00014.1, Rsa1.0_00522.1_g00019.1, Rsa1.0_00524.1_g00009.1, Rsa1.0_00524.1_g00024.1, Rsa1.0_00525.1_g00002.1, Rsa1.0_00525.1_g00003.1, Rsa1.0_00525.1_g00012.1, Rsa1.0_00525.1_g00016.1, Rsa1.0_00525.1_g00017.1, Rsa1.0_00526.1_g00010.1, Rsa1.0_00526.1_g00011.1, Rsa1.0_00526.1_g00015.1, Rsa1.0_00526.1_g00016.1, Rsa1.0_00535.1_g00013.1, Rsa1.0_00538.1_g00001.1, Rsa1.0_00538.1_g00017.1
